Organism: Sequoiadendron giganteum
Source: MapMan bin assignment (PLAZA 5.0)

C2C2 transcription factor superfamily (54):
SEGI_00317, SEGI_02818, SEGI_03088, SEGI_03479, SEGI_04280, SEGI_05284, SEGI_05350, SEGI_06324, SEGI_06400, SEGI_07131, SEGI_07482, SEGI_07616, SEGI_07789, SEGI_09455, SEGI_10136, SEGI_10231, SEGI_11524, SEGI_12841, SEGI_12862, SEGI_13040, SEGI_14550, SEGI_14653, SEGI_15155, SEGI_15918, SEGI_16681,
SEGI_17275, SEGI_19043, SEGI_19746, SEGI_20254, SEGI_20444, SEGI_21406, SEGI_22233, SEGI_24199, SEGI_25361, SEGI_26073, SEGI_26347, SEGI_27924, SEGI_28862, SEGI_29363, SEGI_30000, SEGI_30339, SEGI_30632, SEGI_31057, SEGI_32253, SEGI_33443, SEGI_34605, SEGI_35949, SEGI_35982, SEGI_36540, SEGI_37224,
SEGI_37791, SEGI_37846, SEGI_38252, SEGI_40250

Transcription factor (5):
SEGI_06640 SEGI_19642 SEGI_09373 SEGI_10860 SEGI_21870

Transcription factor (4):
SEGI_31836, SEGI_24778, SEGI_16333, SEGI_07529

Transcription factor (41):
SEGI_11292, SEGI_27868, SEGI_36275, SEGI_09173, SEGI_04701, SEGI_05998, SEGI_37729, SEGI_02737, SEGI_07362, SEGI_02575, SEGI_28271, SEGI_30565, SEGI_12970, SEGI_18934, SEGI_11409, SEGI_30579, SEGI_13525, SEGI_23118, SEGI_03023, SEGI_29029, SEGI_15168, SEGI_25300, SEGI_31726, SEGI_00539, SEGI_14046,
SEGI_16779, SEGI_07555, SEGI_01688, SEGI_23419, SEGI_40844, SEGI_24403, SEGI_00570, SEGI_25978, SEGI_08437, SEGI_15372, SEGI_31149, SEGI_30346, SEGI_23962, SEGI_25955, SEGI_32701, SEGI_22926

Transcription factor (18):
SEGI_24050, SEGI_41383, SEGI_05880, SEGI_38889, SEGI_12323, SEGI_12755, SEGI_20783, SEGI_00335, SEGI_34746, SEGI_21417, SEGI_03102, SEGI_18429, SEGI_39796, SEGI_26888, SEGI_19883, SEGI_16393, SEGI_03349, SEGI_39685

Transcription factor (56):
SEGI_17666, SEGI_22415, SEGI_40170, SEGI_34822, SEGI_11224, SEGI_16051, SEGI_11734, SEGI_16940, SEGI_37109, SEGI_16873, SEGI_01739, SEGI_16428, SEGI_24128, SEGI_04971, SEGI_06186, SEGI_02119, SEGI_05719, SEGI_36345, SEGI_14187, SEGI_24569, SEGI_41450, SEGI_19571, SEGI_23944, SEGI_19423, SEGI_09172,
SEGI_36281, SEGI_25299, SEGI_28392, SEGI_18405, SEGI_40155, SEGI_25225, SEGI_07241, SEGI_07959, SEGI_36709, SEGI_28318, SEGI_38932, SEGI_14254, SEGI_37843, SEGI_12131, SEGI_30211, SEGI_03442, SEGI_24450, SEGI_40177, SEGI_38293, SEGI_05942, SEGI_00064, SEGI_25749, SEGI_30365, SEGI_11189, SEGI_05458,
SEGI_40821, SEGI_31750, SEGI_40024, SEGI_03986, SEGI_28028, SEGI_09184

Transcription factor (56):
SEGI_00495, SEGI_00942, SEGI_01465, SEGI_01613, SEGI_02862, SEGI_03018, SEGI_03989, SEGI_04029, SEGI_05062, SEGI_05630, SEGI_06019, SEGI_07175, SEGI_07232, SEGI_07406, SEGI_07739, SEGI_08912, SEGI_09071, SEGI_09770, SEGI_10370, SEGI_11118, SEGI_11711, SEGI_11811, SEGI_13398, SEGI_15107, SEGI_15914,
SEGI_16119, SEGI_17344, SEGI_19879, SEGI_19955, SEGI_20458, SEGI_20592, SEGI_21365, SEGI_22827, SEGI_23123, SEGI_25277, SEGI_26403, SEGI_27594, SEGI_27692, SEGI_28925, SEGI_29477, SEGI_30591, SEGI_31517, SEGI_32318, SEGI_33194, SEGI_33334, SEGI_35029, SEGI_36271, SEGI_36490, SEGI_36820, SEGI_37376,
SEGI_37849, SEGI_37902, SEGI_37940, SEGI_39833, SEGI_41393, SEGI_41402

Transcription factor (25):
SEGI_00147 SEGI_02269 SEGI_03000 SEGI_03129 SEGI_04420 SEGI_06685 SEGI_09449 SEGI_10676 SEGI_10895 SEGI_13664 SEGI_15190 SEGI_15894 SEGI_19439 SEGI_20008 SEGI_24136 SEGI_26696 SEGI_28908 SEGI_29504 SEGI_31366 SEGI_31390 SEGI_34732 SEGI_36244 SEGI_38089 SEGI_40323 SEGI_40707

Transcription factor (58):
SEGI_21895, SEGI_02851, SEGI_30154, SEGI_04481, SEGI_11006, SEGI_35169, SEGI_05522, SEGI_26579, SEGI_17526, SEGI_14250, SEGI_30982, SEGI_30521, SEGI_29102, SEGI_15071, SEGI_21952, SEGI_22719, SEGI_05444, SEGI_32488, SEGI_01310, SEGI_39509, SEGI_20483, SEGI_29119, SEGI_15803, SEGI_30821, SEGI_28413,
SEGI_29285, SEGI_06203, SEGI_25584, SEGI_32083, SEGI_31414, SEGI_27986, SEGI_31088, SEGI_34496, SEGI_22958, SEGI_25865, SEGI_28723, SEGI_03418, SEGI_07024, SEGI_18267, SEGI_22184, SEGI_39977, SEGI_04590, SEGI_18299, SEGI_22473, SEGI_12161, SEGI_05040, SEGI_04796, SEGI_28296, SEGI_02707, SEGI_09632,
SEGI_11252, SEGI_36250, SEGI_16489, SEGI_24330, SEGI_34958, SEGI_26026, SEGI_38094, SEGI_32449

Transcription factor (12):
SEGI_03728, SEGI_05809, SEGI_13175, SEGI_16424, SEGI_17912, SEGI_19591, SEGI_20657, SEGI_20751, SEGI_21778, SEGI_30004, SEGI_34089, SEGI_35894

Transcription factor (16):
SEGI_02407, SEGI_04784, SEGI_06452, SEGI_08897, SEGI_12336, SEGI_17926, SEGI_23184, SEGI_25509, SEGI_30005, SEGI_30423, SEGI_33252, SEGI_33313, SEGI_38392, SEGI_39145, SEGI_39179, SEGI_40646

MYB transcription factor superfamily (283):
SEGI_00042, SEGI_00153, SEGI_00248, SEGI_00538, SEGI_00863, SEGI_00891, SEGI_01092, SEGI_01304, SEGI_01364, SEGI_01473, SEGI_01575, SEGI_01583, SEGI_01682, SEGI_01698, SEGI_01873, SEGI_01923, SEGI_02024, SEGI_02122, SEGI_02206, SEGI_02262, SEGI_02307, SEGI_02395, SEGI_02853, SEGI_03041, SEGI_03360,
SEGI_03582, SEGI_03733, SEGI_03930, SEGI_04124, SEGI_04135, SEGI_04166, SEGI_04195, SEGI_04218, SEGI_04359, SEGI_04519, SEGI_04541, SEGI_04651, SEGI_04867, SEGI_04897, SEGI_04905, SEGI_05197, SEGI_05865, SEGI_05910, SEGI_06090, SEGI_06149, SEGI_06258, SEGI_06314, SEGI_06363, SEGI_06435, SEGI_06487,
SEGI_06724, SEGI_06993, SEGI_06999, SEGI_07337, SEGI_07419, SEGI_07663, SEGI_07664, SEGI_07776, SEGI_07931, SEGI_07990, SEGI_08066, SEGI_08085, SEGI_08332, SEGI_08353, SEGI_08376, SEGI_08449, SEGI_08641, SEGI_08883, SEGI_08962, SEGI_09066, SEGI_09646, SEGI_09669, SEGI_09754, SEGI_09780, SEGI_09790,
SEGI_09993, SEGI_09996, SEGI_10396, SEGI_10459, SEGI_10486, SEGI_11205, SEGI_11510, SEGI_11599, SEGI_11919, SEGI_12027, SEGI_12170, SEGI_12212, SEGI_12614, SEGI_12916, SEGI_12998, SEGI_13211, SEGI_13326, SEGI_13353, SEGI_13521, SEGI_13570, SEGI_13959, SEGI_14011, SEGI_14269, SEGI_14298, SEGI_14304,
SEGI_14390, SEGI_14545, SEGI_14623, SEGI_14801, SEGI_14906, SEGI_15096, SEGI_15122, SEGI_15265, SEGI_15346, SEGI_15449, SEGI_15877, SEGI_16309, SEGI_16315, SEGI_16347, SEGI_16458, SEGI_16620, SEGI_16684, SEGI_16724, SEGI_16727, SEGI_16758, SEGI_16963, SEGI_17327, SEGI_17960, SEGI_17974, SEGI_18054,
SEGI_18134, SEGI_18142, SEGI_18546, SEGI_18839, SEGI_18861, SEGI_19167, SEGI_19174, SEGI_19264, SEGI_19455, SEGI_19471, SEGI_19701, SEGI_19715, SEGI_19717, SEGI_19788, SEGI_20312, SEGI_20380, SEGI_20493, SEGI_20809, SEGI_21251, SEGI_21514, SEGI_21592, SEGI_21915, SEGI_21995, SEGI_22050, SEGI_22163,
SEGI_22171, SEGI_22194, SEGI_22317, SEGI_22396, SEGI_22527, SEGI_22730, SEGI_22745, SEGI_23072, SEGI_23090, SEGI_23293, SEGI_23321, SEGI_23560, SEGI_23650, SEGI_23759, SEGI_23762, SEGI_23911, SEGI_23996, SEGI_24367, SEGI_24455, SEGI_24560, SEGI_24761, SEGI_24979, SEGI_25341, SEGI_25503, SEGI_25699,
SEGI_26025, SEGI_26130, SEGI_26213, SEGI_26404, SEGI_26432, SEGI_26811, SEGI_27027, SEGI_27050, SEGI_27149, SEGI_27598, SEGI_27641, SEGI_27830, SEGI_27915, SEGI_28139, SEGI_28615, SEGI_28673, SEGI_29011, SEGI_29162, SEGI_29175, SEGI_29183, SEGI_29390, SEGI_29812, SEGI_30022, SEGI_30039, SEGI_30183,
SEGI_30192, SEGI_30459, SEGI_31056, SEGI_31059, SEGI_31126, SEGI_31522, SEGI_31557, SEGI_31655, SEGI_31668, SEGI_31675, SEGI_31690, SEGI_31849, SEGI_31909, SEGI_32053, SEGI_32207, SEGI_32493, SEGI_32685, SEGI_32840, SEGI_32894, SEGI_33174, SEGI_33187, SEGI_33285, SEGI_33316, SEGI_33608, SEGI_33959,
SEGI_34031, SEGI_34205, SEGI_34409, SEGI_34643, SEGI_34688, SEGI_34795, SEGI_34946, SEGI_35036, SEGI_35348, SEGI_35429, SEGI_35571, SEGI_35591, SEGI_35865, SEGI_35974, SEGI_36062, SEGI_36094, SEGI_36144, SEGI_36211, SEGI_36296, SEGI_36425, SEGI_36478, SEGI_36491, SEGI_37222, SEGI_37411, SEGI_37540,
SEGI_37677, SEGI_37800, SEGI_37927, SEGI_38059, SEGI_38147, SEGI_38158, SEGI_38180, SEGI_38257, SEGI_38550, SEGI_38746, SEGI_39438, SEGI_39548, SEGI_39571, SEGI_39609, SEGI_39655, SEGI_39918, SEGI_40079, SEGI_40119, SEGI_40150, SEGI_40193, SEGI_40327, SEGI_40345, SEGI_40384, SEGI_40542, SEGI_40875,
SEGI_40909, SEGI_40914, SEGI_41032, SEGI_41156, SEGI_41251, SEGI_41361, SEGI_41403, SEGI_41563

Transcription factor (30):
SEGI_03096 SEGI_03384 SEGI_03721 SEGI_03779 SEGI_06494 SEGI_08721 SEGI_11693 SEGI_13137 SEGI_15672 SEGI_17304 SEGI_18647 SEGI_19175 SEGI_19357 SEGI_21159 SEGI_21270 SEGI_21520 SEGI_22956 SEGI_23377 SEGI_23971 SEGI_25031 SEGI_25252 SEGI_25844 SEGI_27989 SEGI_28336 SEGI_30628
SEGI_31413 SEGI_33804 SEGI_35524 SEGI_37258 SEGI_40062

Transcription factor (8):
SEGI_14468, SEGI_05095, SEGI_25996, SEGI_26319, SEGI_04287, SEGI_19282, SEGI_17220, SEGI_22259

WRKY transcription factor activity (67):
SEGI_20893, SEGI_20157, SEGI_40346, SEGI_20075, SEGI_26167, SEGI_40416, SEGI_05610, SEGI_14367, SEGI_00431, SEGI_38792, SEGI_36431, SEGI_33276, SEGI_19479, SEGI_10729, SEGI_29800, SEGI_23002, SEGI_12198, SEGI_38597, SEGI_23690, SEGI_21224, SEGI_03352, SEGI_41574, SEGI_15485, SEGI_03233, SEGI_01322,
SEGI_11981, SEGI_18715, SEGI_07340, SEGI_39214, SEGI_18773, SEGI_21387, SEGI_28147, SEGI_08256, SEGI_34103, SEGI_03666, SEGI_17750, SEGI_04597, SEGI_14924, SEGI_31651, SEGI_14586, SEGI_07084, SEGI_31610, SEGI_06226, SEGI_34970, SEGI_12821, SEGI_09699, SEGI_28412, SEGI_18146, SEGI_22939, SEGI_41202,
SEGI_17068, SEGI_40518, SEGI_32158, SEGI_34413, SEGI_27550, SEGI_21237, SEGI_04040, SEGI_16735, SEGI_09242, SEGI_10769, SEGI_03514, SEGI_13762, SEGI_21579, SEGI_40594, SEGI_21002, SEGI_06143, SEGI_06192

Transcription factor (11):
SEGI_00771, SEGI_33069, SEGI_39684, SEGI_01478, SEGI_38939, SEGI_17815, SEGI_07040, SEGI_08296, SEGI_38578, SEGI_34101, SEGI_26960

Transcription factor (134):
SEGI_10015, SEGI_01403, SEGI_36178, SEGI_38389, SEGI_04669, SEGI_18980, SEGI_09778, SEGI_07642, SEGI_11963, SEGI_28034, SEGI_31721, SEGI_17696, SEGI_29283, SEGI_21642, SEGI_02213, SEGI_34391, SEGI_35078, SEGI_37269, SEGI_36357, SEGI_13872, SEGI_29956, SEGI_36592, SEGI_41374, SEGI_30378, SEGI_12632,
SEGI_35703, SEGI_25821, SEGI_25011, SEGI_28582, SEGI_21162, SEGI_04130, SEGI_12630, SEGI_03898, SEGI_29463, SEGI_23813, SEGI_12222, SEGI_33956, SEGI_11489, SEGI_17160, SEGI_32744, SEGI_22985, SEGI_06490, SEGI_20420, SEGI_35535, SEGI_30104, SEGI_28804, SEGI_12245, SEGI_21738, SEGI_07860, SEGI_08460,
SEGI_16843, SEGI_32902, SEGI_11989, SEGI_32641, SEGI_20365, SEGI_08521, SEGI_19882, SEGI_18481, SEGI_35743, SEGI_14718, SEGI_07996, SEGI_33277, SEGI_17268, SEGI_00775, SEGI_06518, SEGI_39620, SEGI_25979, SEGI_26422, SEGI_27670, SEGI_04851, SEGI_13476, SEGI_36804, SEGI_31099, SEGI_36003, SEGI_23459,
SEGI_23689, SEGI_18041, SEGI_09064, SEGI_40072, SEGI_23658, SEGI_28481, SEGI_01742, SEGI_37871, SEGI_10958, SEGI_23452, SEGI_39773, SEGI_19494, SEGI_33631, SEGI_30880, SEGI_38064, SEGI_13954, SEGI_28263, SEGI_29942, SEGI_28778, SEGI_08212, SEGI_13284, SEGI_22800, SEGI_21130, SEGI_14622, SEGI_28058,
SEGI_34547, SEGI_34854, SEGI_04841, SEGI_22256, SEGI_16009, SEGI_33266, SEGI_04684, SEGI_33344, SEGI_31716, SEGI_18078, SEGI_26863, SEGI_37627, SEGI_26134, SEGI_16545, SEGI_36989, SEGI_27073, SEGI_38036, SEGI_14728, SEGI_37538, SEGI_26618, SEGI_35896, SEGI_06348, SEGI_17104, SEGI_37416, SEGI_41215,
SEGI_21351, SEGI_12656, SEGI_16351, SEGI_04075, SEGI_11010, SEGI_14276, SEGI_03922, SEGI_35054, SEGI_05005

Transcription factor (3):
SEGI_01996, SEGI_03958, SEGI_35033

Transcription factor (5):
SEGI_32139, SEGI_38891, SEGI_24477, SEGI_31550, SEGI_25746

Transcription factor (5):
SEGI_02074, SEGI_20302, SEGI_21968, SEGI_29795, SEGI_35205

Transcription factor (5):
SEGI_04010, SEGI_09801, SEGI_11702, SEGI_20899, SEGI_40298

Transcription factor (7):
SEGI_08770, SEGI_22597, SEGI_30421, SEGI_11319, SEGI_36297, SEGI_36901, SEGI_09767

Homeobox transcription factor superfamily (117):
SEGI_39888, SEGI_09163, SEGI_17468, SEGI_21493, SEGI_13616, SEGI_20070, SEGI_10379, SEGI_22959, SEGI_06213, SEGI_35373, SEGI_00296, SEGI_13683, SEGI_40522, SEGI_15986, SEGI_35385, SEGI_38485, SEGI_01190, SEGI_40600, SEGI_11640, SEGI_05875, SEGI_10596, SEGI_01313, SEGI_27975, SEGI_32918, SEGI_08568,
SEGI_38946, SEGI_06861, SEGI_28035, SEGI_00526, SEGI_41448, SEGI_12313, SEGI_06228, SEGI_18522, SEGI_08393, SEGI_02425, SEGI_11998, SEGI_32009, SEGI_23080, SEGI_28995, SEGI_29704, SEGI_31120, SEGI_10952, SEGI_10526, SEGI_11467, SEGI_01779, SEGI_17612, SEGI_39954, SEGI_05318, SEGI_30199, SEGI_07794,
SEGI_15513, SEGI_35095, SEGI_32810, SEGI_17071, SEGI_33490, SEGI_24516, SEGI_38600, SEGI_14070, SEGI_13319, SEGI_06335, SEGI_22190, SEGI_14282, SEGI_09303, SEGI_26444, SEGI_29478, SEGI_18015, SEGI_34992, SEGI_16162, SEGI_35575, SEGI_07823, SEGI_29385, SEGI_39876, SEGI_27029, SEGI_41201, SEGI_18711,
SEGI_31662, SEGI_07461, SEGI_18120, SEGI_23255, SEGI_00926, SEGI_01939, SEGI_20946, SEGI_01898, SEGI_28646, SEGI_00082, SEGI_34704, SEGI_39605, SEGI_32112, SEGI_26323, SEGI_15938, SEGI_23719, SEGI_19578, SEGI_10519, SEGI_28630, SEGI_32698, SEGI_17801, SEGI_38461, SEGI_01106, SEGI_27436, SEGI_35720,
SEGI_26822, SEGI_30911, SEGI_28781, SEGI_38625, SEGI_26105, SEGI_19789, SEGI_00967, SEGI_13559, SEGI_06647, SEGI_33146, SEGI_09120, SEGI_36691, SEGI_21669, SEGI_26952, SEGI_18648, SEGI_02148, SEGI_34347

Transcription factor (186):
SEGI_34437, SEGI_29341, SEGI_27533, SEGI_05727, SEGI_08380, SEGI_02720, SEGI_08712, SEGI_06065, SEGI_18479, SEGI_32777, SEGI_05774, SEGI_19291, SEGI_04365, SEGI_18037, SEGI_34052, SEGI_25117, SEGI_06322, SEGI_19358, SEGI_04930, SEGI_36479, SEGI_39730, SEGI_14197, SEGI_32346, SEGI_28961, SEGI_37590,
SEGI_00755, SEGI_08608, SEGI_29917, SEGI_35878, SEGI_05963, SEGI_08360, SEGI_02365, SEGI_26334, SEGI_00160, SEGI_38731, SEGI_14977, SEGI_40515, SEGI_34572, SEGI_37891, SEGI_34303, SEGI_00453, SEGI_28836, SEGI_13088, SEGI_12019, SEGI_38011, SEGI_39312, SEGI_00912, SEGI_06547, SEGI_21853, SEGI_20292,
SEGI_33706, SEGI_25056, SEGI_25382, SEGI_34618, SEGI_32879, SEGI_06552, SEGI_31107, SEGI_31994, SEGI_09398, SEGI_30078, SEGI_12083, SEGI_12476, SEGI_09603, SEGI_18086, SEGI_19253, SEGI_29189, SEGI_16200, SEGI_18280, SEGI_30287, SEGI_21902, SEGI_32203, SEGI_24108, SEGI_26060, SEGI_41365, SEGI_39745,
SEGI_07629, SEGI_23568, SEGI_05127, SEGI_28244, SEGI_18596, SEGI_18379, SEGI_31869, SEGI_34786, SEGI_16781, SEGI_18727, SEGI_13782, SEGI_03799, SEGI_31061, SEGI_23434, SEGI_24371, SEGI_12414, SEGI_18151, SEGI_08279, SEGI_13926, SEGI_34735, SEGI_32853, SEGI_39355, SEGI_01180, SEGI_04715, SEGI_10463,
SEGI_20902, SEGI_34801, SEGI_19676, SEGI_02433, SEGI_35657, SEGI_31432, SEGI_04624, SEGI_26388, SEGI_08973, SEGI_06900, SEGI_10364, SEGI_10286, SEGI_39635, SEGI_33200, SEGI_26499, SEGI_25827, SEGI_27220, SEGI_30051, SEGI_13027, SEGI_20243, SEGI_08833, SEGI_33369, SEGI_20756, SEGI_04815, SEGI_14164,
SEGI_00209, SEGI_15808, SEGI_28071, SEGI_36232, SEGI_14860, SEGI_09905, SEGI_34073, SEGI_10087, SEGI_08574, SEGI_32268, SEGI_33460, SEGI_16264, SEGI_24616, SEGI_21409, SEGI_04740, SEGI_27334, SEGI_09467, SEGI_12844, SEGI_19147, SEGI_19323, SEGI_08844, SEGI_11419, SEGI_08629, SEGI_06205, SEGI_21465,
SEGI_04638, SEGI_17309, SEGI_10316, SEGI_21017, SEGI_17491, SEGI_21711, SEGI_22868, SEGI_37655, SEGI_32140, SEGI_38761, SEGI_24261, SEGI_20346, SEGI_19908, SEGI_27151, SEGI_21067, SEGI_28708, SEGI_18221, SEGI_03314, SEGI_35658, SEGI_10070, SEGI_34532, SEGI_40661, SEGI_36454, SEGI_02288, SEGI_03926,
SEGI_11821, SEGI_02134, SEGI_22962, SEGI_20940, SEGI_00762, SEGI_29446, SEGI_39261, SEGI_18335, SEGI_15636, SEGI_22751, SEGI_21551

Transcription factor (1):
SEGI_21131

Transcription factor (2):
SEGI_33081, SEGI_02606

Transcription factor (6):
SEGI_34084, SEGI_11777, SEGI_35802, SEGI_40701, SEGI_28940, SEGI_31051

Transcription factor (2):
SEGI_36817, SEGI_32648

Transcription factor (7):
SEGI_10624, SEGI_21423, SEGI_23260, SEGI_23490, SEGI_28373, SEGI_33262, SEGI_33718

Phosphatase-type transcription factor (4):
SEGI_13617, SEGI_16641, SEGI_19270, SEGI_38987

Transcription factor (7):
SEGI_14684, SEGI_14781, SEGI_19093, SEGI_20199, SEGI_21486, SEGI_34681, SEGI_36841

Transcription factor (2):
SEGI_03714 SEGI_00497

Transcription factor (2):
SEGI_29751, SEGI_35905

BZIP transcription factor superfamily (33):
SEGI_01027, SEGI_01317, SEGI_02643, SEGI_03507, SEGI_03575, SEGI_04964, SEGI_05402, SEGI_07056, SEGI_07531, SEGI_09630, SEGI_09887, SEGI_11296, SEGI_12461, SEGI_15867, SEGI_17492, SEGI_17671, SEGI_18019, SEGI_18269, SEGI_20718, SEGI_25486, SEGI_25646, SEGI_26675, SEGI_27753, SEGI_29482, SEGI_32903,
SEGI_33617, SEGI_34065, SEGI_34147, SEGI_34798, SEGI_34892, SEGI_35374, SEGI_37252, SEGI_41264

Transcription factor (6):
SEGI_17200, SEGI_21062, SEGI_29605, SEGI_07012, SEGI_33581, SEGI_04986

Transcription factor (1):
SEGI_02317

Transcription factor (19):
SEGI_02697, SEGI_05082, SEGI_07840, SEGI_09469, SEGI_13039, SEGI_14779, SEGI_18535, SEGI_19168, SEGI_20867, SEGI_23736, SEGI_26161, SEGI_27968, SEGI_28730, SEGI_30270, SEGI_30870, SEGI_34216, SEGI_36562, SEGI_39984, SEGI_41449

Transcription factor (1):
SEGI_12291

Transcription factor (4):
SEGI_03134, SEGI_14875, SEGI_34368, SEGI_35519

Transcription factor (1):
SEGI_12147

Transcription factor (1):
SEGI_13018

NF-Y transcription factor complex (14):
SEGI_03247, SEGI_07685, SEGI_39210, SEGI_19821, SEGI_07659, SEGI_00490, SEGI_36150, SEGI_37210, SEGI_00848, SEGI_24194, SEGI_10148, SEGI_08249, SEGI_20961, SEGI_08800

B3 transcription factor superfamily (65):
SEGI_02348, SEGI_02416, SEGI_03704, SEGI_04082, SEGI_04492, SEGI_06474, SEGI_06639, SEGI_07221, SEGI_08004, SEGI_08032, SEGI_08320, SEGI_08328, SEGI_08387, SEGI_09219, SEGI_09423, SEGI_09939, SEGI_10149, SEGI_10259, SEGI_11863, SEGI_12498, SEGI_13790, SEGI_14157, SEGI_14185, SEGI_15345, SEGI_16321,
SEGI_17863, SEGI_17947, SEGI_18486, SEGI_18580, SEGI_21538, SEGI_21707, SEGI_22520, SEGI_23291, SEGI_23466, SEGI_23926, SEGI_25125, SEGI_25129, SEGI_25581, SEGI_25783, SEGI_25896, SEGI_26456, SEGI_26507, SEGI_27475, SEGI_28063, SEGI_28628, SEGI_29455, SEGI_30047, SEGI_30555, SEGI_30850, SEGI_31156,
SEGI_33129, SEGI_33509, SEGI_33530, SEGI_34521, SEGI_34608, SEGI_34744, SEGI_35550, SEGI_35561, SEGI_36798, SEGI_36976, SEGI_39234, SEGI_39341, SEGI_39604, SEGI_40511, SEGI_40840

GRF-GIF transcription factor complex (11):
SEGI_12426 SEGI_27638 SEGI_13970 SEGI_38542 SEGI_28345 SEGI_34396 SEGI_29100 SEGI_39841 SEGI_25274 SEGI_30560 SEGI_14183

Repression (24):
SEGI_02527, SEGI_06055, SEGI_10917, SEGI_13837, SEGI_16741, SEGI_16969, SEGI_18270, SEGI_20550, SEGI_21638, SEGI_22483, SEGI_23272, SEGI_23892, SEGI_26086, SEGI_26530, SEGI_26797, SEGI_26914, SEGI_27102, SEGI_27968, SEGI_29365, SEGI_31349, SEGI_34871, SEGI_35055, SEGI_36420, SEGI_37106

Co-activator (7):
SEGI_22216 SEGI_16878 SEGI_19191 SEGI_39566 SEGI_10201 SEGI_38605 SEGI_22030

Co-activator (2):
SEGI_38324, SEGI_18499

Co-regulator (10):
SEGI_01395, SEGI_02799, SEGI_11265, SEGI_12956, SEGI_22671, SEGI_23229, SEGI_27635, SEGI_28243, SEGI_33610, SEGI_37393

NIN-like transcription factor superfamily (11):
SEGI_20655, SEGI_16704, SEGI_15802, SEGI_29663, SEGI_28712, SEGI_37362, SEGI_26765, SEGI_15492, SEGI_32849, SEGI_28878, SEGI_36367

AP2/ERF transcription factor superfamily (111):
SEGI_30316, SEGI_20629, SEGI_24895, SEGI_25340, SEGI_34410, SEGI_37708, SEGI_04149, SEGI_35102, SEGI_34836, SEGI_24016, SEGI_29342, SEGI_30850, SEGI_26378, SEGI_22895, SEGI_27277, SEGI_12873, SEGI_26392, SEGI_09509, SEGI_19085, SEGI_25767, SEGI_35963, SEGI_38427, SEGI_07009, SEGI_11910, SEGI_05854,
SEGI_09035, SEGI_07949, SEGI_23926, SEGI_21382, SEGI_17976, SEGI_10262, SEGI_16298, SEGI_36577, SEGI_23662, SEGI_18599, SEGI_09796, SEGI_24034, SEGI_05079, SEGI_35300, SEGI_16321, SEGI_31783, SEGI_02429, SEGI_06933, SEGI_03807, SEGI_19630, SEGI_01864, SEGI_01117, SEGI_26469, SEGI_22693, SEGI_05447,
SEGI_23466, SEGI_05997, SEGI_34146, SEGI_16053, SEGI_14185, SEGI_33123, SEGI_06834, SEGI_11863, SEGI_05753, SEGI_22149, SEGI_36798, SEGI_13132, SEGI_27367, SEGI_31556, SEGI_30275, SEGI_10395, SEGI_18264, SEGI_23889, SEGI_27485, SEGI_03082, SEGI_41629, SEGI_06169, SEGI_31329, SEGI_36382, SEGI_04368,
SEGI_15406, SEGI_03693, SEGI_25653, SEGI_33067, SEGI_02156, SEGI_08003, SEGI_16697, SEGI_02406, SEGI_36593, SEGI_33818, SEGI_18858, SEGI_32587, SEGI_34126, SEGI_25285, SEGI_38473, SEGI_08643, SEGI_07168, SEGI_08210, SEGI_24741, SEGI_17792, SEGI_17382, SEGI_26575, SEGI_04988, SEGI_34552, SEGI_28120,
SEGI_16490, SEGI_32364, SEGI_40573, SEGI_16024, SEGI_25407, SEGI_00513, SEGI_24788, SEGI_03295, SEGI_28420, SEGI_07962, SEGI_35289

AHL transcription factor superfamily (9):
SEGI_02160, SEGI_05239, SEGI_13273, SEGI_28224, SEGI_31821, SEGI_36621, SEGI_37774, SEGI_38898, SEGI_39514

Transcription factor (4):
SEGI_14914, SEGI_26140, SEGI_37636, SEGI_33671

MapMan bin: RNA biosynthesis > transcriptional regulation
Identifier: 15.5
Parent bin: RNA biosynthesis
Child terms with annotated genes: RNA biosynthesis > transcriptional regulation > C2C2 transcription factor superfamily (54); RNA biosynthesis > transcriptional regulation > transcription factor (E2F) (5); RNA biosynthesis > transcriptional regulation > transcription factor (EIL) (4); RNA biosynthesis > transcriptional regulation > transcription factor (GRAS) (41); RNA biosynthesis > transcriptional regulation > transcription factor (HSF) (18); RNA biosynthesis > transcriptional regulation > transcription factor (MADS/AGL) (56); RNA biosynthesis > transcriptional regulation > transcription factor (C2H2-ZF) (56); RNA biosynthesis > transcriptional regulation > transcription factor (C3H-ZF) (25); RNA biosynthesis > transcriptional regulation > transcription factor (NAC) (58); RNA biosynthesis > transcriptional regulation > transcription factor (SBP) (12); RNA biosynthesis > transcriptional regulation > transcription factor (TCP) (16); RNA biosynthesis > transcriptional regulation > MYB  transcription factor superfamily (283); RNA biosynthesis > transcriptional regulation > transcription factor (Trihelix) (30); RNA biosynthesis > transcriptional regulation > transcription factor (TUB) (8); RNA biosynthesis > transcriptional regulation > WRKY transcription factor activity (67); RNA biosynthesis > transcriptional regulation > transcription factor (ARR-B) (11); RNA biosynthesis > transcriptional regulation > transcription factor (AS2/LOB) (134); RNA biosynthesis > transcriptional regulation > transcription factor (ARID) (3); RNA biosynthesis > transcriptional regulation > transcription factor (CAMTA) (5); RNA biosynthesis > transcriptional regulation > transcription factor (ELF3) (5); RNA biosynthesis > transcriptional regulation > transcription factor (GeBP) (5); RNA biosynthesis > transcriptional regulation > transcription factor (PHD) (7); RNA biosynthesis > transcriptional regulation > Homeobox  transcription factor superfamily (117); RNA biosynthesis > transcriptional regulation > transcription factor (bHLH) (186); RNA biosynthesis > transcriptional regulation > transcription factor (S1Fa) (1); RNA biosynthesis > transcriptional regulation > transcription factor (BBR/BPC) (2); RNA biosynthesis > transcriptional regulation > transcription factor (BSD) (6); RNA biosynthesis > transcriptional regulation > transcription factor (VOZ) (2); RNA biosynthesis > transcriptional regulation > transcription factor (OFP) (7); RNA biosynthesis > transcriptional regulation > phosphatase-type transcription factor (DBP) (4); RNA biosynthesis > transcriptional regulation > transcription factor (BZR) (7); RNA biosynthesis > transcriptional regulation > transcription factor (LFY) (2); RNA biosynthesis > transcriptional regulation > transcription factor (LIM) (2); RNA biosynthesis > transcriptional regulation > bZIP  transcription factor superfamily (33); RNA biosynthesis > transcriptional regulation > transcription factor (PLATZ) (6); RNA biosynthesis > transcriptional regulation > transcription factor (ULT) (1); RNA biosynthesis > transcriptional regulation > transcription factor (TIFY) (19); RNA biosynthesis > transcriptional regulation > transcription factor (SRS) (1); RNA biosynthesis > transcriptional regulation > transcription factor (SAP) (4); RNA biosynthesis > transcriptional regulation > transcription factor (HUA2) (1); RNA biosynthesis > transcriptional regulation > transcription factor (DPB3) (1); RNA biosynthesis > transcriptional regulation > NF-Y transcription factor complex (14); RNA biosynthesis > transcriptional regulation > B3  transcription factor superfamily (65); RNA biosynthesis > transcriptional regulation > GRF-GIF transcription factor complex (11); RNA biosynthesis > transcriptional regulation > transcriptional repression (24); RNA biosynthesis > transcriptional regulation > transcriptional co-activator (BET/GTE) (7); RNA biosynthesis > transcriptional regulation > transcriptional co-activator (P15) (2); RNA biosynthesis > transcriptional regulation > transcriptional co-regulator (Pirin) (10); RNA biosynthesis > transcriptional regulation > NIN-like  transcription factor superfamily (11); RNA biosynthesis > transcriptional regulation > AP2/ERF  transcription factor superfamily (111); RNA biosynthesis > transcriptional regulation > AHL transcription factor superfamily (9); RNA biosynthesis > transcriptional regulation > transcription factor (TCX/CPP) (4)
